UDP-N-acetyl-alpha-D-glucosamine biosynthesis in Modicisalibacter xianhensis

Class: Nucleotide-sugar biosynthesis. Proteins placed by automatic annotation (unreviewed entries).

Sub-pathway: UDP-N-acetyl-alpha-D-glucosamine from N-acetyl-alpha-D-glucosamine 1-phosphate
Step 1 of 1: UDP-N-acetylglucosamine diphosphorylase (EC 2.7.7.23); glucosamine-1-phosphate N-acetyltransferase (EC 2.3.1.157). Genes: glmU (SAMN04487959_1062, A0A1I3B5Z2), glmU (SAMN04487959_11763, A0A1I3FDL3)
  N-acetyl-alpha-D-glucosamine 1-phosphate + UTP + H(+) = UDP-N-acetyl-alpha-D-glucosamine + diphosphate [RHEA:13509]
  alpha-D-glucosamine 1-phosphate + acetyl-CoA = N-acetyl-alpha-D-glucosamine 1-phosphate + CoA + H(+) [RHEA:13725]
